UMP biosynthesis via salvage pathway in Alistipes putredinis DSM 17216

Class: Pyrimidine metabolism. Proteins placed by automatic annotation (unreviewed entries).

Sub-pathway: UMP from uridine
Step 1 of 1: uridine/cytidine kinase (EC 2.7.1.48). Genes: udk (ALIPUT_01926, B0MXR5)
  cytidine + ATP = CMP + ADP + H(+) [RHEA:24674]
  uridine + ATP = UMP + ADP + H(+) [RHEA:16825]
